One subsystem of AGORA2 Pseudomonas aeruginosa PA7, a genome-scale metabolic model of Pseudomonas aeruginosa PA7, version 2.01: 4 reactions and 7 genes.
Reactions are grouped by the subsystem they have in other AGORA2 strains.

1. 2-Dehydro-3-deoxy-L-arabinonate hydro-lyase, EC 4.2.1.43
   2-Dehydro-3-deoxy-L-pentonate → 2,5-Dioxopentanoate + H2O  (cytoplasm)
   Genes: PSPA7_RS29775 or WP_012078022.1 or PSPA7_RS29780

2. 2,5-diketo-D-gluconate reductase (NADPH)
   2,5-diketo-D-gluconate + H+ + NADPH ⇌ 5-Dehydro-D-gluconate + NADP+  (cytoplasm)
   Genes: WP_003157914.1

3. galactarate dehydratase, EC 4.2.1.42
   D-Galactarate → 5-Dehydro-4-deoxy-D-glucarate + H2O  (cytoplasm)
   Genes: WP_012077799.1 or PSPA7_RS28155

4. L-Gulono-1,4-lactone lactonohydrolase
   L-gulono-1,4-lactone + H2O ⇌ L-gulonate + H+  (cytoplasm)
   Genes: WP_003149891.1

Genes: PSPA7_RS29775, WP_012078022.1, PSPA7_RS29780, WP_003157914.1, WP_012077799.1, PSPA7_RS28155, WP_003149891.1

Subsystem: Ascorbate and aldarate metabolism